L-threonine biosynthesis in Ehrlichia minasensis

Class: Amino-acid biosynthesis. Proteins placed by automatic annotation (unreviewed entries).

Sub-pathway: L-threonine from L-aspartate
Step 1 of 5: aspartate kinase (EC 2.7.2.4). Genes: DRF75_04600 (A0A4Q6I3D8)
  L-aspartate + ATP = 4-phospho-L-aspartate + ADP [RHEA:23776]
Step 2 of 5: aspartate-semialdehyde dehydrogenase (EC 1.2.1.11). Genes: asd (DRF75_01910, A0A4Q6I812)
  L-aspartate 4-semialdehyde + phosphate + NADP(+) = 4-phospho-L-aspartate + NADPH + H(+) [RHEA:24284]
